A KEGG organism pathway
Organism: Sinomonas atrocyanea (Prokaryotes > Bacteria > Actinomycetota > Sinomonas)
Projected from a reference pathway through KEGG orthologs, so not all of it need apply to this organism.

## Reactions
  L-Glutamate => L-Glutamyl 5-phosphate. ATP + L-Glutamate <=> ADP + L-Glutamyl 5-phosphate (R00239, EC 2.7.2.11). Catalysed by glutamate 5-kinase: SA2016_2323.
  L-Glutamyl 5-phosphate => L-Glutamate 5-semialdehyde. L-Glutamate 5-semialdehyde + Orthophosphate + NADP+ <=> L-Glutamyl 5-phosphate + NADPH + H+ (R03313, EC 1.2.1.41). Catalysed by glutamate-5-semialdehyde dehydrogenase: SA2016_2322.

Name of this pathway: Carbapenem biosynthesis - Sinomonas atrocyanea
KEGG pathway satk00332
Class: Metabolism > Biosynthesis of other secondary metabolites

Carbapenems are broad-spectrum beta-lactam antibiotics, which are often considered as the antibiotics of last resort. A naturally occurring carbapenem, thienamycin, was first discovered in Streptomyces cattleya. This diagram shows how a simple carbapenem, carbapenem-3-carboxylate, is synthesized from malonyl-CoA and pyrroline-5-carboxylate. For structurally complex carbapenems, such as thienamycin, olivanic acid, epi-thienamycin and carbapenems of the OA-6129 group, uncertainty remains about the mechanism and timing for the inversion of the C-5 carbapenam bridgehead, the desaturation of the C-2/C-3 bond and the attachment of the C-2 and C-6 side chains.
